Phosphatidylglycerol biosynthesis in Enterococcus canintestini

Class: Phospholipid metabolism. Proteins placed by automatic annotation (unreviewed entries).

Sub-pathway: phosphatidylglycerol from CDP-diacylglycerol
Step 1 of 2: CDP-diacylglycerol--glycerol-3-phosphate 1-phosphatidyltransferase (EC 2.7.8.5). Genes: AKL21_03670 (A0A267HV98)
  a CDP-1,2-diacyl-sn-glycerol + sn-glycerol 3-phosphate = a 1,2-diacyl-sn-glycero-3-phospho-(1'-sn-glycero-3'-phosphate) + CMP + H(+) [RHEA:12593]
